EMBL GEMs Devosia riboflavina IFO13584: Vitamins and Cofactor Biosynthesis
Organism: Devosia riboflavina IFO13584
7 reactions and 6 genes.
The model file names no subsystems; reactions are grouped by the subsystem or pathway that their identifiers have in BiGG, VMH, KEGG or MetaCyc, so a group may be only a fragment of its pathway.

1. Acyl Carrier Protein Synthase, EC 3.6.1.-
   CoA + H2O -> 2 H+ + Pantetheine 4'-phosphate + Adenosine 3',5'-bisphosphate  (cytosol)
   Genes: WP_051960416.1

2. Hydroxymethylpyrimidine kinase (CTP)
   4-Amino-5-hydroxymethyl-2-methylpyrimidine + CTP -> 4-Amino-2-methyl-5-phosphomethylpyrimidine + CDP + H+  (cytosol)
   Genes: WP_035085969.1

3. Hydroxymethylpyrimidine kinase (UTP)
   4-Amino-5-hydroxymethyl-2-methylpyrimidine + UTP -> 4-Amino-2-methyl-5-phosphomethylpyrimidine + H+ + UDP  (cytosol)
   Genes: WP_035085969.1

4. Hydroxymethylpyrimidine kinase (GTP)
   4-Amino-5-hydroxymethyl-2-methylpyrimidine + GTP -> 4-Amino-2-methyl-5-phosphomethylpyrimidine + GDP + H+  (cytosol)
   Genes: WP_035085969.1

5. Phosphopantothenate-cysteine ligase, EC 6.3.2.5
   D-4'-Phosphopantothenate + CTP + L-Cysteine -> N-((R)-4-Phosphopantothenoyl)-L-cysteine + CDP + H+ + Phosphate  (cytosol)
   Genes: WP_035085846.1 or WP_084587633.1

6. Oxygen Independent coproporphyrinogen-III oxidase
   2 S-Adenosyl-L-methionine + Coproporphyrinogen III + 2 NADPH + 2 Ferredoxin (oxidized form 4:2) -> 2 CO2 + 2 5'-Deoxyadenosine + 2 H+ + 2 L-Methionine + 2 NADP+ + Protoporphyrinogen IX + 2 Ferredoxin (reduced form 4:2)  (cytosol)
   Genes: WP_035084643.1

7. 2C-methyl-D-erythritol 2,4 cyclodiphosphate dehydratase
   2-C-methyl-D-erythritol 2,4-cyclodiphosphate + H+ + Ferredoxin (reduced form 4:2) -> 1-hydroxy-2-methyl-2-(E)-butenyl 4-diphosphate + H2O + Ferredoxin (oxidized form 4:2)  (cytosol)
   Genes: WP_035087688.1